Organism: Veillonella atypica ACS-049-V-Sch6
Category: Metabolite Pathway / Metabolic
Propagated by homology from SMP0001037

Reactions among these elements
1. Tetradecanoyl-CoA  + Hydrogen Ion + an oxidized electron-transfer flavoprotein  => Reduced electron-transfer flavoprotein + (2E)-Tetradecenoyl-CoA

Proteins
2-succinylbenzoate--CoA ligase; Acetyl-CoA acetyltransferase

Genes in the diagram
menB, menE, HMPREF9321_0473, HMPREF9321_1154

Compounds and other labels in the diagram
(2E)-Tetradecenoyl-CoA; 3-Hydroxytetradecanoyl-CoA; 3-Oxotetradecanoyl-CoA; Acetyl-CoA; Adenosine monophosphate; Adenosine triphosphate; an oxidized electron-transfer flavoprotein ; Coenzyme A; Fatty acid; Hydrogen Ion; Lauroyl-CoA; Myristic acid; NAD; NADH; Protein; Reduced electron-transfer flavoprotein; Tetradecanoyl-CoA ; Water

Description
Fatty acid oxidation is also known as beta-oxidation. Fatty acids are an important energy source because they are anhydrous and can be reduced. Fatty acids are good sources of energy as they yield more energy than carbohydrates. The fatty acid oxidation pathway degrades fatty acids into acetyl-CoA under anaerobic and aerobic conditions. Enzymes of this pathway can process short and long chain fatty acids. The first step in the pathway is the conversion of acyl-CoA to enoyl-CoA. The pathway continues in a cycle, each turn removing two carbon atoms from the input acyl-CoA to produce acetyl-CoA. Each turn also produces NADH.

Pathway: Fatty Acid Oxidation (Myristate) (SMP0374849, PW380777)